Dimethylallyl diphosphate biosynthesis in Anaerobacillus alkaliphilus

Class: Isoprenoid biosynthesis. Proteins placed by automatic annotation (unreviewed entries).

Sub-pathway: dimethylallyl diphosphate from (2E)-4-hydroxy-3-methylbutenyl diphosphate
Step 1 of 1: 4-hydroxy-3-methylbut-2-enyl diphosphate reductase (EC 1.17.7.4). Genes: ispH (DS745_14415, A0A4Q0VQL1)
  dimethylallyl diphosphate + 2 oxidized [2Fe-2S]-[ferredoxin] + H2O = (2E)-4-hydroxy-3-methylbut-2-enyl diphosphate + 2 reduced [2Fe-2S]-[ferredoxin] + 2 H(+) [RHEA:24825]
  isopentenyl diphosphate + 2 oxidized [2Fe-2S]-[ferredoxin] + H2O = (2E)-4-hydroxy-3-methylbut-2-enyl diphosphate + 2 reduced [2Fe-2S]-[ferredoxin] + 2 H(+) [RHEA:24488]
